Cell cycle - Caulobacter - Caulobacter flavus
KEGG pathway cfh04112
Organism: Caulobacter flavus (Prokaryotes > Bacteria > Alphaproteobacteria > Caulobacter)
The steps and any description are KEGG's general ones. This genome's genes are matched to them by orthology.
Class: Cellular Processes > Cell growth and death

Interactions and regulation (reference wiring, genes placed by orthology):
- Key: -> activation, -| inhibition, => induced expression, =| repressed expression, --- binding, -+- dissociation, ..> indirect effect, -/- lost interaction, ... state change.
- C1707_06880 [aspartyl protease family protein]/C1707_18280 [aspartyl protease family protein] -> C1707_24705 [podJ]
- C1707_24705 [podJ] --- C1707_12900 [pleC]
- C1707_12900 [pleC] -> C1707_23570 [pleD] (phosphorylation)
- C1707_12900 [pleC] -| C1707_23575 [divK] (dephosphorylation)
- C1707_12900 [pleC] --- C1707_00040 [divJ]
- C1707_23575 [divK] -| C1707_12765 [cckA]
- C1707_12765 [cckA] -> C1707_06305 [chpT] (phosphorylation)
- C1707_06305 [chpT] -> C1707_00805 [ctrA] (phosphorylation)
- C1707_06305 [chpT] -| C1707_03395 [cpdR] (phosphorylation)
- C1707_00805 [ctrA] => C1707_23575 [divK]; C1707_01605 [hfaA]; C1707_13345 [ftsQ]; C1707_13355 [ftsZ]; ftsA; ftsW; murG; C1707_09105 [ccrM]; C1707_07825 [flp]/C1707_07830 [flp]/C1707_16640 [flp]; C1707_23570 [pleD]; C1707_17840 [dgcB]; C1707_00535 [rcdA]
- C1707_00805 [ctrA] =| C1707_24705 [podJ]
- C1707_00040 [divJ] -> C1707_23575 [divK]; C1707_23570 [pleD] (phosphorylation)
- C1707_05870 [dnaA] => C1707_14285 [gcrA]/C1707_22685 [gcrA]; C1707_24705 [podJ]; C1707_17275 [dnaB]
- C1707_14285 [gcrA]/C1707_22685 [gcrA] => C1707_00805 [ctrA]; C1707_24705 [podJ]; C1707_12900 [pleC]
- C1707_14285 [gcrA]/C1707_22685 [gcrA] =| C1707_17275 [dnaB]
- C1707_16860 [lon] -| C1707_09105 [ccrM]
- the complex of clpP + C1707_20020 [clpX] -| C1707_00805 [ctrA]
- the complex of clpP + C1707_20020 [clpX] -| C1707_03395 [cpdR]

Genes:
- C1707_05870: chromosomal replication initiator protein DnaA [K02313]
- C1707_17275: replicative DNA helicase [K02314; EC 5.6.2.3]
- C1707_14285: GcrA cell cycle regulator [K13583]
- C1707_22685: GcrA cell cycle regulator [K13583]
- C1707_00805: DNA-binding response regulator [K13584]
- C1707_09105: modification methylase [K13581; EC 2.1.1.72]
- C1707_16860: endopeptidase La [K01338; EC 3.4.21.53]
- C1707_13355: cell division protein FtsZ [K03531]
- C1707_13345: cell division protein FtsQ [K03589]
- ftsA (C1707_13350): cell division protein FtsA [K03590]
- ftsW (C1707_00305): putative lipid II flippase FtsW [K03588; EC 2.4.99.28]
- murG (C1707_00300): undecaprenyldiphospho-muramoylpentapeptide beta-N-acetylglucosaminyltransferase [K02563; EC 2.4.1.227]
- C1707_01605: endonuclease [K13585]
- C1707_24705: Localization factor PodJS [K13582]
- C1707_06880: TIGR02281 family clan AA aspartic protease [K06985]
- C1707_18280: TIGR02281 family clan AA aspartic protease [K06985]
- C1707_17105: RIP metalloprotease RseP [K11749; EC 3.4.24.-]
- C1707_12900: ATPase [K07716; EC 2.7.13.3]
- C1707_00040: two-component sensor histidine kinase [K11357; EC 2.7.13.3]
- C1707_23575: two-component system response regulator [K11443]
- C1707_12765: hybrid sensor histidine kinase/response regulator [K13587; EC 2.7.13.3]
- C1707_06305: histidine phosphotransferase [K13588]
- C1707_03395: response regulator [K13589]
- C1707_20020: ATP-dependent Clp protease ATP-binding subunit ClpX [K03544]
- clpP (C1707_20035): ATP-dependent Clp protease proteolytic subunit [K01358; EC 3.4.21.92]
- C1707_23570: PleD family two-component system response regulator [K02488; EC 2.7.7.65]
- C1707_17840: GGDEF domain-containing protein [K13590; EC 2.7.7.65]
- C1707_17480: GGDEF domain-containing protein [K13591]
- C1707_00535: DUF1465 domain-containing protein [K13592]
- C1707_10725: diguanylate phosphodiesterase [K13593]
- C1707_07825: Flp family type IVb pilin [K02651]
- C1707_07830: Flp family type IVb pilin [K02651]
- C1707_16640: Flp family type IVb pilin [K02651]
